Gut microbiome atlas model msp_0778: Cysteine and methionine metabolism
Organism: unclassified Faecalibacterium (metagenomic species pangenome msp_0778)
18 reactions.
The model file names no subsystems; reactions are grouped by the subsystem or pathway that their identifiers have in BiGG, VMH, KEGG or MetaCyc, so a group may be only a fragment of its pathway.

reaction | equation | compartment | EC | gene rule | PMID
rxn00423: serine O-acetyltransferase | Acetyl-CoA + L-Serine -> CoA + O-Acetyl-L-serine | cytosol | 2.3.1.30 | - | -
rxn00649: O3-Acetyl-L-serine acetate-lyase (adding hydrogen sulfide) | H2S + O-Acetyl-L-serine -> Acetate + H+ + L-Cysteine | cytosol | 2.5.1.47, 2.5.1.65, 4.2.99.8 | - | -
rxn02302: O-Acetyl-L-homoserine succinate-lyase (adding cysteine) | L-Cysteine + O-Acetyl-L-homoserine <-> Acetate + Cystathionine | cytosol | 2.5.1.49, 4.2.99.9 | - | -
rxn00566: L-Cysteine L-homocysteine-lyase (deaminating) | H2O + L-Cysteine -> NH3 + Pyruvate + H2S | cytosol | 4.1.99.1, 4.4.1.1, 4.4.1.8 | - | -
rxn01735: L-Cystine Lysteine-lyase (deaminating) | H2O + L-Cystine <-> NH3 + Pyruvate + Thiocysteine | cytosol | 4.4.1.1, 4.4.1.8 | - | -
rxn00952: O-Acetyl-L-homoserine acetate-lyase (adding methanethiol) | H2S + O-Acetyl-L-homoserine -> Acetate + H+ + Homocysteine | cytosol | 2.5.1.49, 4.2.99.8, 4.2.99.10 | - | -
rxn00452: S-Adenosyl-L-methionine:L-homocysteine S-methyltransferase | S-Adenosyl-L-methionine + Homocysteine -> S-Adenosyl-homocysteine + L-Methionine + H+ | cytosol | 2.1.1.10 | - | -
rxn00143: S-Adenosyl-L-homocysteine homocysteinylribohydrolase | H2O + S-Adenosyl-homocysteine <-> Adenine + S-Ribosylhomocysteine | cytosol | 3.2.2.9 | - | -
rxn00126: ATP:L-methione S-adenosyltransferase | H2O + ATP + L-Methionine <-> Phosphate + PPi + S-Adenosyl-L-methionine | cytosol | 2.5.1.6 | - | -
rxn00693: 5-Methyltetrahydrofolate:L-homocysteine S-methyltransferase | 5-Methyltetrahydrofolate + Homocysteine -> L-Methionine + Tetrahydrofolate | cytosol | 2.1.1.13, 2.1.1.14 | - | -
rxn00647: L-Cysteine:2-oxoglutarate aminotransferase | 2-Oxoglutarate + L-Cysteine <-> L-Glutamate + Mercaptopyruvate | cytosol | 2.6.1.3, 2.6.1.1 | - | -
rxn01757: L-Cysteate:2-oxoglutarate aminotransferase | 2-Oxoglutarate + L-Cysteate <-> L-Glutamate + 3-Sulfopyruvate | cytosol | 2.6.1.1 | - | -
rxn01906: 3-Sulfino-L-alanine:2-oxoglutarate aminotransferase | L-Glutamate + 3-Sulfinopyruvate -> 2-Oxoglutarate + 3-Sulfinoalanine | cytosol | 2.6.1.1 | - | -
rxn03963: (R)-2-Hydroxyacid:NAD+ oxidoreductase | NADH + H+ + 3-Sulfopyruvate -> NAD + (S)-3-Sulfolactate | cytosol | 1.1.1.272 | - | -
rxn00426: L-Serine hydro-lyase (deaminating) | L-Serine <-> H2O + Dehydroalanine | cytosol | 4.3.1.17 | - | -
rxn01303: Acetyl-CoA:L-homoserine O-acetyltransferase | Acetyl-CoA + L-Homoserine -> CoA + O-Acetyl-L-homoserine | cytosol | 2.3.1.31 | - | -
rxn06078: O-Acetyl-L-homoserine acetate-lyase (adding methanethiol) | H2S2O3 + O-Acetyl-L-homoserine + trdrd -> Acetate + Sulfite + Homocysteine + trdox | cytosol | 2.5.1.49 | - | -
rxn01304: Succinyl-CoA:L-homoserine O-succinyltransferase | Succinyl-CoA + L-Homoserine -> CoA + O-Succinyl-L-homoserine | cytosol | 2.3.1.46 | - | -